# Xylene degradation - Streptococcus rubneri
KEGG pathway srun00622
Organism: Streptococcus rubneri (Prokaryotes > Bacteria > Bacilli > Streptococcus)
Genes are placed on KEGG's reference pathway by orthology. The organism may not use every step.
Only part of this genome's gene assignments is listed here.
Class: Metabolism > Xenobiotics biodegradation and metabolism

Reactions
- 4-Methylcatechol => 2-Hydroxy-5-methyl-cis,cis-muconic semialdehyde. 4-Methylcatechol + Oxygen <=> 2-Hydroxy-5-methyl-cis,cis-muconic semialdehyde (R05295, EC 1.13.11.2). Catalysed by catechol 2,3-dioxygenase: LPB404_06925.
- 2-Hydroxy-5-methyl-cis,cis-muconate <=> 2-Oxo-5-methyl-cis-muconate (R05389, EC 5.3.2.6). Catalysed by 4-oxalocrotonate tautomerase: LPB404_05735.
- 2,3-Dihydroxytoluene => 2-Hydroxy-6-keto-2,4-heptadienoate. 2,3-Dihydroxytoluene + Oxygen <=> 2-Hydroxy-6-keto-2,4-heptadienoate (R04089, EC 1.13.11.2). Catalysed by catechol 2,3-dioxygenase: LPB404_06925.
